# Pentose and glucuronate interconversions - Ensifer adhaerens OV14
KEGG pathway ead00040
Organism: Ensifer adhaerens OV14 (Prokaryotes > Bacteria > Alphaproteobacteria > Ensifer)
Projected from a reference pathway through KEGG orthologs, so not all of it need apply to this organism.
Class: Metabolism > Carbohydrate metabolism

[Reactions]
* UDP-glucose <=> UDP-glucuronate. UDP-glucose + H2O + 2 NAD+ <=> UDP-glucuronate + 2 NADH + 2 H+ (R00286, EC 1.1.1.22). Catalysed by UDPglucose 6-dehydrogenase: ugdH (OV14_2100).
* Xylitol <=> D-Xylulose. Xylitol + NAD+ <=> D-Xylulose + NADH + H+ (R01896, EC 1.1.1.14). Catalysed by L-iditol 2-dehydrogenase: tdh (OV14_b1215), tdh (OV14_b1216).
* D-Xylulose <=> D-Xylulose 5-phosphate. ATP + D-Xylulose <=> ADP + D-Xylulose 5-phosphate (R01639, EC 2.7.1.17). Catalysed by xylulokinase: xylB (OV14_0416).
* D-Glucose 1-phosphate => UDP-glucose. UTP + D-Glucose 1-phosphate <=> Diphosphate + UDP-glucose (R00289, EC 2.7.7.9). Catalysed by UTP--glucose-1-phosphate uridylyltransferase: exoN (OV14_0305), exoN (OV14_b1456), OV14_a0707.
* D-Mannonate <=> 2-Dehydro-3-deoxy-D-gluconate. D-Mannonate <=> 2-Dehydro-3-deoxy-D-gluconate + H2O (R05606, EC 4.2.1.8). Catalysed by mannonate dehydratase: OV14_b1263, uxuA (OV14_a1764), OV14_a1454, uxuA (OV14_a1460).
* D-Tagaturonate => D-Altronate. D-Altronate + NAD+ <=> D-Tagaturonate + NADH + H+ (R02555, EC 1.1.1.58). Catalysed by tagaturonate reductase: OV14_0892.
* 3-Dehydro-L-gulonate => 3-Dehydro-L-gulonate 6-phosphate. 3-Dehydro-L-gulonate + ATP <=> 3-Dehydro-L-gulonate 6-phosphate + ADP (R07127, EC 2.7.1.53). Catalysed by L-xylulokinase: lyxK (OV14_a1167).
* L-Xylulose <=> L-Xylulose 5-phosphate. ATP + L-Xylulose <=> ADP + L-Xylulose 5-phosphate (R01901, EC 2.7.1.53). Catalysed by L-xylulokinase: lyxK.
* L-Xylulose <=> L-Lyxose (R01906, EC 5.3.1.-). Catalysed by L-rhamnose isomerase / sugar isomerase: OV14_1531.
* 2,5-Dioxopentanoate => 2-Oxoglutarate. 2,5-Dioxopentanoate + NADP+ + H2O <=> 2-Oxoglutarate + NADPH + H+ (R00264, EC 1.2.1.26). Catalysed by 2,5-dioxopentanoate dehydrogenase: hpaE (OV14_b0363).
* 2,5-Dioxopentanoate => 2-Oxoglutarate. 2,5-Dioxopentanoate + NAD+ + H2O <=> 2-Oxoglutarate + NADH + H+ (R11768, EC 1.2.1.-). Catalysed by alpha-ketoglutaric semialdehyde dehydrogenase: OV14_a1826, OV14_3931, OV14_b0966.
* D-Xylose <=> D-Xylulose (R01432, EC 5.3.1.5). Catalysed by xylose isomerase: xylA (OV14_0414).
* 5-Dehydro-4-deoxy-D-glucuronate <=> (4S)-4,6-Dihydroxy-2,5-dioxohexanoate (R04383, EC 5.3.1.17). Catalysed by 4-deoxy-L-threo-5-hexosulose-uronate ketol-isomerase: OV14_b0360, OV14_b0195.
* 2-Dehydro-3-deoxy-D-gluconate <=> (4S)-4,6-Dihydroxy-2,5-dioxohexanoate. 2-Dehydro-3-deoxy-D-gluconate + NAD+ <=> (4S)-4,6-Dihydroxy-2,5-dioxohexanoate + NADH + H+ (R01542, EC 1.1.1.127). Catalysed by 2-dehydro-3-deoxy-D-gluconate 5-dehydrogenase: OV14_b0359, OV14_b0194.
* D-Ribulose 5-phosphate <=> D-Xylulose 5-phosphate (R01529, EC 5.1.3.1). Catalysed by ribulose-phosphate 3-epimerase: rpe (OV14_2937).
* D-Ribulose <=> D-Ribulose 5-phosphate. ATP + D-Ribulose <=> ADP + D-Ribulose 5-phosphate (R01526, EC 2.7.1.47). Catalysed by D-ribulokinase: araB (OV14_3993); D-ribulokinase: OV14_3643.
* D-Ribulose 1-phosphate <=> Glycerone phosphate + Glycolaldehyde (R12696, EC 4.1.2.17). Catalysed by L-fuculose-phosphate aldolase: fucA (OV14_a0258).
